Ubiquinone biosynthesis in Azotobacter chroococcum NCIMB 8003

Class: Cofactor biosynthesis. Proteins placed by automatic annotation (unreviewed entries).

Member: chorismate lyase (EC 4.1.3.40). Genes: ubiC (Achr_3610, A0A0C4WP34)
  chorismate = 4-hydroxybenzoate + pyruvate [RHEA:16505]
Member: 4-hydroxybenzoate polyprenyltransferase (EC 2.5.1.39). Genes: ubiA (Achr_3600, A0A0C4WJ80)
  all-trans-octaprenyl diphosphate + 4-hydroxybenzoate = 4-hydroxy-3-(all-trans-octaprenyl)benzoate + diphosphate [RHEA:27782]
Member: 2-methoxy-6-polyprenyl-1,4-benzoquinol methylase (EC 2.1.1.201); demethylmenaquinone methyltransferase (EC 2.1.1.163). Genes: ubiE (Achr_6480, A0A0C4WPR3)
  a 2-methoxy-6-(all-trans-polyprenyl)benzene-1,4-diol + S-adenosyl-L-methionine = a 5-methoxy-2-methyl-3-(all-trans-polyprenyl)benzene-1,4-diol + S-adenosyl-L-homocysteine + H(+) [RHEA:28286]
  a 2-demethylmenaquinol + S-adenosyl-L-methionine = a menaquinol + S-adenosyl-L-homocysteine + H(+) [RHEA:42640]
Member: 4-hydroxy-3-polyprenylbenzoate decarboxylase (EC 4.1.1.98). Genes: ubiD (Achr_36750, A0A0C4WW10)
  a 4-hydroxy-3-(all-trans-polyprenyl)benzoate + H(+) = a 2-(all-trans-polyprenyl)phenol + CO2 [RHEA:41680]
Member: 3-demethylubiquinol 3-O-methyltransferase (EC 2.1.1.64); 2-polyprenyl-6-hydroxyphenol methylase (EC 2.1.1.222). Genes: ubiG (Achr_27010, A0A0C4WUJ7)
  a 3-demethylubiquinol + S-adenosyl-L-methionine = a ubiquinol + S-adenosyl-L-homocysteine + H(+) [RHEA:44380]
  a 3-(all-trans-polyprenyl)benzene-1,2-diol + S-adenosyl-L-methionine = a 2-methoxy-6-(all-trans-polyprenyl)phenol + S-adenosyl-L-homocysteine + H(+) [RHEA:31411]
Member: 3-demethoxyubiquinol 3-hydroxylase (EC 1.14.99.60). Genes: coq7 (Achr_5440, A0A0C4WJE4)
  a 5-methoxy-2-methyl-3-(all-trans-polyprenyl)benzene-1,4-diol + AH2 + O2 = a 3-demethylubiquinol + A + H2O [RHEA:50908]
Other members. Genes: ubiJ (Achr_6470, A0A0C4WJU0), ubiH (Achr_36660, A0A0C4WK41), ubiB (Achr_6460, A0A0C4WLZ6), ubiK (Achr_37130, A0A0C4WR47), ubiF (Achr_36650, A0A0C4WW04)
